One subsystem of EMBL GEMs Micromonospora nigra DSM 43818, a genome-scale metabolic model of Micromonospora nigra DSM 43818: 27 reactions and 12 genes.
The model file names no subsystems; reactions are grouped by the subsystem or pathway that their identifiers have in BiGG, VMH, KEGG or MetaCyc, so a group may be only a fragment of its pathway.

1. D-alanine-D-alanine dipeptidase, EC 3.4.13.22
   D-Alanyl-D-alanine + H2O -> 2 D-Alanine  (cytosol)
   Genes: WP_091091546.1

2. Murein D,D-endopeptidase (murein5px4p) (periplasm)
   H2O + Two disacharide linked murein units, pentapeptide crosslinked tetrapeptide (A2pm->D-ala) (middle of chain) -> Two linked disacharide pentapeptide and tetrapeptide murein units (uncrosslinked, middle of chain)  (periplasm)
   Genes: WP_091090451.1

3. Murein D,D-endopeptidase (murein4px4px4p) (periplasm)
   H2O + Three disacharide linked murein units (tetrapeptide crosslinked tetrapeptide (A2pm->D-ala) & tetrapeptide corsslinked tetrapeptide (A2pm->D-ala)) (middle of chain) -> Three disacharide linked murein units (tetrapeptide crosslinked tetrapeptide (A2pm->D-ala), one uncrosslinked tetrapaptide) (middle of chain)  (periplasm)
   Genes: WP_091090451.1

4. Murein lytic transglycosylase (murein4px4p4p) (periplasm)
   Three disacharide linked murein units (tetrapeptide crosslinked tetrapeptide (A2pm->D-ala), one uncrosslinked tetrapaptide) (middle of chain) -> N-Acetyl-D-glucosamine(anhydrous)N-Acetylmuramyl-tetrapeptide + Two disacharide linked murein units, tetrapeptide corsslinked tetrapeptide (A2pm->D-ala) (middle of chain)  (periplasm)

5. N-Acetyl-D-glucosamine(anhydrous)N-Acetylmuramyl-tetrapeptide amidase (periplasm)
   N-Acetyl-D-glucosamine(anhydrous)N-Acetylmuramyl-tetrapeptide + H2O -> L-alanine-D-glutamate-meso-2,6-diaminoheptanedioate-D-alanine + N-Acetyl-D-glucosamine(anhydrous)N-Acetylmuramic acid  (periplasm)
   Genes: WP_091084210.1

6. Tetrapeptide (LalaDgluMdapDala) transport via ABC system (periplasm)
   ATP [cytosol] + H2O [cytosol] + L-alanine-D-glutamate-meso-2,6-diaminoheptanedioate-D-alanine [periplasm] -> L-alanine-D-glutamate-meso-2,6-diaminoheptanedioate-D-alanine [cytosol] + ADP [cytosol] + H+ [cytosol] + Phosphate [cytosol]

7. Tetrapeptide L,D-carboxypeptidase
   L-alanine-D-glutamate-meso-2,6-diaminoheptanedioate-D-alanine + H2O -> L-alanine-D-glutamate-meso-2,6-diaminoheptanedioate + D-Alanine  (cytosol)
   Genes: WP_091089927.1

8. UDP-N-acetylmuramate:L-alanyl-gamma-D-glutamyl-meso-diaminopimelate ligase
   L-alanine-D-glutamate-meso-2,6-diaminoheptanedioate + ATP + UDP-N-acetylmuramate -> ADP + H+ + Phosphate + UDP-N-acetylmuramoyl-L-alanyl-D-gamma-glutamyl-meso-2,6-diaminopimelate  (cytosol)

9. GlcNAc-anhMurNAc transport in via proton symport (periplasm)
   N-Acetyl-D-glucosamine(anhydrous)N-Acetylmuramic acid [periplasm] + H+ [periplasm] -> N-Acetyl-D-glucosamine(anhydrous)N-Acetylmuramic acid [cytosol] + H+ [cytosol]
   Genes: WP_091088832.1

10. N-Acetyl-D-glucosamine(anhydrous)N-Acetylmuramyl beta -1,4-N-acetylglucosaminidase
   N-Acetyl-D-glucosamine(anhydrous)N-Acetylmuramic acid + H2O -> N-Acetyl-D-glucosamine + 1,6-anhydrous-N-Acetylmuramate  (cytosol)
   Genes: WP_091077331.1 or WP_091091123.1

11. N-acetylglucosamine kinase, EC 2.7.1.59
   N-Acetyl-D-glucosamine + ATP -> N-Acetyl-D-glucosamine 6-phosphate + ADP + H+  (cytosol)

12. 1,6-anhydrous-N-Acetylmuramate kinase
   1,6-anhydrous-N-Acetylmuramate + ATP + H2O -> N-acetylmuramate 6-phosphate + ADP + H+  (cytosol)
   Genes: WP_091085660.1

13. GlcNAc-anhMurNAc tetrapeptide transport in via proton symport (periplasm)
   N-Acetyl-D-glucosamine(anhydrous)N-Acetylmuramyl-tetrapeptide [periplasm] + H+ [periplasm] -> N-Acetyl-D-glucosamine(anhydrous)N-Acetylmuramyl-tetrapeptide [cytosol] + H+ [cytosol]
   Genes: WP_091088832.1

14. N-Acetyl-D-glucosamine(anhydrous)N-Acetylmuramyl-tetrapeptide amidase
   N-Acetyl-D-glucosamine(anhydrous)N-Acetylmuramyl-tetrapeptide + H2O -> L-alanine-D-glutamate-meso-2,6-diaminoheptanedioate-D-alanine + N-Acetyl-D-glucosamine(anhydrous)N-Acetylmuramic acid  (cytosol)
   Genes: WP_091084210.1

15. N-Acetyl-D-glucosamine(anhydrous)N-Acetylmuramyl-tetrapeptide L,D-carboxypeptidase
   N-Acetyl-D-glucosamine(anhydrous)N-Acetylmuramyl-tetrapeptide + H2O -> D-Alanine + N-Acetyl-D-glucosamine(anhydrous)N-Acetylmuramyl-tripeptide  (cytosol)
   Genes: WP_091089927.1

16. N-Acetyl-D-glucosamine(anhydrous)N-Acetylmuramyl-tripeptide amidase
   N-Acetyl-D-glucosamine(anhydrous)N-Acetylmuramyl-tripeptide + H2O -> L-alanine-D-glutamate-meso-2,6-diaminoheptanedioate + N-Acetyl-D-glucosamine(anhydrous)N-Acetylmuramic acid  (cytosol)
   Genes: WP_091084210.1

17. N-Acetyl-D-glucosamine(anhydrous)N-Acetylmuramyl-tripeptide beta -1,4-N-acetylglucosaminidase
   N-Acetyl-D-glucosamine(anhydrous)N-Acetylmuramyl-tripeptide + H2O -> N-Acetyl-D-glucosamine + 1,6-anhydrous-N-Acetylmuramyl-tripeptide  (cytosol)
   Genes: WP_091077331.1 or WP_091091123.1

18. Anhydrous-N-Acetylmuramyl-tripeptide amidase
   1,6-anhydrous-N-Acetylmuramyl-tripeptide + H2O -> L-alanine-D-glutamate-meso-2,6-diaminoheptanedioate + 1,6-anhydrous-N-Acetylmuramate  (cytosol)
   Genes: WP_091084210.1

19. N-Acetyl-D-glucosamine(anhydrous)N-Acetylmuramyl-tetrapeptide beta -1,4-N-acetylglucosaminidase
   N-Acetyl-D-glucosamine(anhydrous)N-Acetylmuramyl-tetrapeptide + H2O -> N-Acetyl-D-glucosamine + 1,6-anhydrous-N-Acetylmuramyl-tetrapeptide  (cytosol)
   Genes: WP_091077331.1 or WP_091091123.1

20. Anhydrous-N-Acetylmuramyl-tetrapeptide amidase
   1,6-anhydrous-N-Acetylmuramyl-tetrapeptide + H2O -> L-alanine-D-glutamate-meso-2,6-diaminoheptanedioate-D-alanine + 1,6-anhydrous-N-Acetylmuramate  (cytosol)
   Genes: WP_091084210.1

21. Anhydrous-N-Acetylmuramyl-tetrapeptide L,D-carboxypeptidase
   1,6-anhydrous-N-Acetylmuramyl-tetrapeptide + H2O -> D-Alanine + 1,6-anhydrous-N-Acetylmuramyl-tripeptide  (cytosol)
   Genes: WP_091089927.1

22. Murein D,D-endopeptidase (murein4px4p) (periplasm)
   H2O + Two disacharide linked murein units, tetrapeptide corsslinked tetrapeptide (A2pm->D-ala) (middle of chain) -> Two linked disacharide tetrapeptide murein units (uncrosslinked, middle of chain)  (periplasm)
   Genes: WP_091090451.1

23. Murein L,D-endopeptidase (murein5px3p) (periplasm)
   H2O + Two disacharide linked murein units, pentapeptide corsslinked tripeptide (A2pm->A2pm) (middle of chain) -> Two linked disacharide pentapeptide and tripeptide murein units (uncrosslinked, middle of chain)  (periplasm)
   Genes: WP_091078222.1 or WP_091078861.1 or WP_091079054.1 or WP_091081030.1

24. Murein lytic transglycosylase (murein4p3p) (periplasm)
   Two linked disacharide tetrapeptide and tripeptide murein units (uncrosslinked, middle of chain) -> N-Acetyl-D-glucosamine(anhydrous)N-Acetylmuramyl-tripeptide + N-Acetyl-D-glucosamine(anhydrous)N-Acetylmuramyl-tetrapeptide  (periplasm)

25. N-Acetyl-D-glucosamine(anhydrous)N-Acetylmuramyl-tripeptide amidase (periplasm)
   N-Acetyl-D-glucosamine(anhydrous)N-Acetylmuramyl-tripeptide + H2O -> L-alanine-D-glutamate-meso-2,6-diaminoheptanedioate + N-Acetyl-D-glucosamine(anhydrous)N-Acetylmuramic acid  (periplasm)
   Genes: WP_091084210.1

26. Tripeptide (LalaDgluMdap) transport via ABC system (periplasm)
   ATP [cytosol] + H2O [cytosol] + L-alanine-D-glutamate-meso-2,6-diaminoheptanedioate [periplasm] -> L-alanine-D-glutamate-meso-2,6-diaminoheptanedioate [cytosol] + ADP [cytosol] + H+ [cytosol] + Phosphate [cytosol]

27. GlcNAc-anhMurNAc tripeptide transport in via proton symport (periplasm)
   N-Acetyl-D-glucosamine(anhydrous)N-Acetylmuramyl-tripeptide [periplasm] + H+ [periplasm] -> N-Acetyl-D-glucosamine(anhydrous)N-Acetylmuramyl-tripeptide [cytosol] + H+ [cytosol]
   Genes: WP_091088832.1

Genes: WP_091089927.1, WP_091084210.1, WP_091077331.1, WP_091091123.1, WP_091088832.1, WP_091091546.1, WP_091085660.1, WP_091090451.1, WP_091078222.1, WP_091078861.1, WP_091079054.1, WP_091081030.1

Subsystem: Murein Recycling